Ribosome biogenesis in eukaryotes - Neisseria wadsworthii
KEGG pathway nwd03008
Organism: Neisseria wadsworthii (Prokaryotes > Bacteria > Betaproteobacteria > Neisseria)
Derived from the reference map by orthology, which does not show that the pathway is active here.
Class: Genetic Information Processing > Translation

Genes
  rnc (H3L96_11715): ribonuclease III [K03685; EC 3.1.26.3]
  orn (H3L96_04640): oligoribonuclease [K13288; EC 3.1.-.-]
